Phospholipid biosynthesis in Actinoplanes friuliensis DSM 7358

Genome GCF_000494755.1 (Actinomycetota); 6 of 8 orthologous groups present.

- PlsC, 1-acyl-sn-glycerol-3-phosphate acyltransferase (COG0204; EC 2.3.1.51): AFR_RS07735 (WP_023359346.1, 228 aa), AFR_RS09695 (WP_023359857.1, 250 aa), AFR_RS18050 (WP_023362189.1, 242 aa), AFR_RS21580 (WP_041841040.1, 259 aa), AFR_RS22305 (WP_023363071.1, 220 aa), AFR_RS36830 (WP_023561923.1, 242 aa), AFR_RS38095 (WP_148308343.1, 352 aa), AFR_RS38145 (WP_023562179.1, 258 aa), AFR_RS38660 (WP_023562281.1, 243 aa), AFR_RS40410 (WP_023562629.1, 352 aa)
  a 1-acyl-sn-glycero-3-phosphate + an acyl-CoA = a 1,2-diacyl-sn-glycero-3-phosphate + CoA
- CdsA, CDP-diglyceride synthetase (COG0575; EC 2.7.7.41): AFR_RS36375 (WP_023561832.1, 387 aa)
  a 1,2-diacyl-sn-glycero-3-phosphate + CTP + H(+) = a CDP-1,2-diacyl-sn-glycerol + diphosphate
- Cls, Phosphatidylserine/phosphatidylglycerophosphate/cardiolipin synthase (COG1502; EC 2.7.8.8): AFR_RS09920 (WP_023359947.1, 446 aa), AFR_RS23445 (WP_023363470.1, 537 aa), AFR_RS29675 (WP_023560509.1, 515 aa), AFR_RS31610 (WP_023560887.1, 525 aa)
  a CDP-1,2-diacyl-sn-glycerol + L-serine = a 1,2-diacyl-sn-glycero-3-phospho-L-serine + CMP + H(+)
- Psd, Phosphatidylserine decarboxylase (COG0688; EC 4.1.1.65): AFR_RS05060 (WP_023358359.1, 415 aa)
  a 1,2-diacyl-sn-glycero-3-phospho-L-serine + H(+) = a 1,2-diacyl-sn-glycero-3-phosphoethanolamine + CO2
- PgsA, Phosphatidylglycerophosphate synthase (COG0558; EC 2.7.8.5): AFR_RS02300 (WP_023357681.1, 686 aa), AFR_RS09840 (WP_023359915.1, 222 aa), AFR_RS19920 (WP_041840996.1, 268 aa), AFR_RS21230 (WP_023362856.1, 214 aa), AFR_RS23015 (WP_023363347.1, 196 aa), AFR_RS26660 (WP_023364395.1, 332 aa), AFR_RS31265 (WP_023560817.1, 210 aa), AFR_RS34860 (WP_023561530.1, 294 aa), AFR_RS35985 (WP_023561753.1, 195 aa), AFR_RS42630 (WP_023563066.1, 245 aa)
  a CDP-1,2-diacyl-sn-glycerol + sn-glycerol 3-phosphate = a 1,2-diacyl-sn-glycero-3-phospho-(1'-sn-glycero-3'-phosphate) + CMP + H(+)
- PgpB, Membrane-associated phospholipid phosphatase (COG0671; EC 3.1.3.27): AFR_RS11700 (WP_023360624.1, 226 aa), AFR_RS11875 (WP_023360684.1, 228 aa), AFR_RS32810 (WP_023561127.1, 500 aa)
  a 1,2-diacyl-sn-glycero-3-phospho-(1'-sn-glycero-3'-phosphate) + H2O = a 1,2-diacyl-sn-glycero-3-phospho-(1'-sn-glycerol) + phosphate
Not found in this genome: PlsB (COG2937), PgpA (COG1267)
